# leptin system pathway

Organism: Chinchilla lanigera
Source: Rat Genome Database Pathway Ontology annotations
Evidence codes: ISO sequence orthology

Leptin acts on two populations of hypothalamic neurons that express orexigenic (feeding inducing) and anorexigenic genes, respectively. Leptin reduces the expression of genes from the former and enhances the expression of genes from the latter neurons. The leptin mediated response acts primarily via Jak-dependent activation of STAT.

Genes annotated directly (10):
- Ptpn1 (protein tyrosine phosphatase non-receptor type 1): ISO PMID:15821101
- Stat3 (signal transducer and activator of transcription 3): ISO PMID:17010638
- Irs1 (insulin receptor substrate 1): ISO PMID:15316008
- Jak2 (Janus kinase 2): ISO PMID:15316008; ISO PMID:17010638
- Socs3 (suppressor of cytokine signaling 3): ISO PMID:17010638
- Ptpn11 (protein tyrosine phosphatase non-receptor type 11): ISO PMID:17872473
- Lep (leptin): ISO PMID:11102451; ISO PMID:12079865; ISO PMID:17010638
- Lepr (leptin receptor): ISO PMID:11102451; ISO PMID:12079865; ISO PMID:17010638
- Sh2b1 (SH2B adaptor protein 1): ISO PMID:15316008
- Irs2 (insulin receptor substrate 2): ISO PMID:15316008

Further genes annotated to more specific terms (1):
- Insr (insulin receptor)

Identifier: PW:0000363
Parent terms: is a peptide and protein hormone signaling pathway; part of energy homeostasis pathway
Child terms with annotated genes: altered leptin system pathway (3)
